A KEGG organism pathway
Organism: Fragilariopsis cylindrus (Eukaryotes > Protists > Stramenopiles > Diatoms)
Projected from a reference pathway through KEGG orthologs, so not all of it need apply to this organism.
Only part of this genome's gene assignments is listed here.

## Genes
  FRACYDRAFT_206662: N-terminal nucleophile aminohydrolase [K02725; EC 3.4.25.1]
  FRACYDRAFT_165861: N-terminal nucleophile aminohydrolase [K02726; EC 3.4.25.1]
  FRACYDRAFT_263180: alpha 2 subunit of 20S proteasome [K02726; EC 3.4.25.1]
  FRACYDRAFT_269490: N-terminal nucleophile aminohydrolase [K02727; EC 3.4.25.1]
  FRACYDRAFT_183694: N-terminal nucleophile aminohydrolase [K02728; EC 3.4.25.1]
  FRACYDRAFT_275128: proteasome subunit alpha [K02729; EC 3.4.25.1]
  FRACYDRAFT_267879: putative proteasome subunit alpha type 6 [K02730; EC 3.4.25.1]
  FRACYDRAFT_161887: proteasome subunit alpha type 7 [K02731; EC 3.4.25.1]
  FRACYDRAFT_275540: N-terminal nucleophile aminohydrolase [K02731; EC 3.4.25.1]
  FRACYDRAFT_190590: N-terminal nucleophile aminohydrolase [K02732; EC 3.4.25.1]
  FRACYDRAFT_270583: putative proteasome subunit beta type 1 [K02732; EC 3.4.25.1]
  FRACYDRAFT_162327: N-terminal nucleophile aminohydrolase [K02734; EC 3.4.25.1]
  FRACYDRAFT_205878: multicatalytic endopeptidase [K02734; EC 3.4.25.1]
  FRACYDRAFT_239031: hypothetical protein [K02735; EC 3.4.25.1]
  FRACYDRAFT_271629: N-terminal nucleophile aminohydrolase [K02735; EC 3.4.25.1]
  FRACYDRAFT_269210: N-terminal nucleophile aminohydrolase [K02736; EC 3.4.25.1]
  FRACYDRAFT_270345: LMP7-like protein [K02737; EC 3.4.25.1]
  FRACYDRAFT_274530: N-terminal nucleophile aminohydrolase [K02737; EC 3.4.25.1]
  FRACYDRAFT_162196: N-terminal nucleophile aminohydrolase [K02738; EC 3.4.25.1]
  FRACYDRAFT_217157: proteasome-domain-containing protein [K02738; EC 3.4.25.1]
  FRACYDRAFT_161231: N-terminal nucleophile aminohydrolase [K02739; EC 3.4.25.1]
  FRACYDRAFT_268646: proteasome-domain-containing protein [K02739; EC 3.4.25.1]
  FRACYDRAFT_268597: Mov34-domain-containing protein [K03030]
  FRACYDRAFT_208211: SAC3_GANP-domain-containing protein [K03031]
  FRACYDRAFT_267924: PCI-domain-containing protein [K03036]
  FRACYDRAFT_277162: Mov34-domain-containing protein [K03038]
  FRACYDRAFT_258894: putative 26S protease regulatory subunit 6B [K03063]
  FRACYDRAFT_267129: hypothetical protein [K03064]
  FRACYDRAFT_173987: 26S proteasome subunit P45 [K03065]
  FRACYDRAFT_167085: hypothetical protein [K11599]

Name of this pathway: Proteasome - Fragilariopsis cylindrus
KEGG pathway fcy03050
Class: Genetic Information Processing > Folding, sorting and degradation

The proteasome is a protein-destroying apparatus involved in many essential cellular functions, such as regulation of cell cycle, cell differentiation, signal transduction pathways, antigen processing for appropriate immune responses, stress signaling, inflammatory responses, and apoptosis. It is capable of degrading a variety of cellular proteins in a rapid and timely fashion and most substrate proteins are modified by ubiquitin before their degradation by the proteasome. The proteasome is a large protein complex consisting of a proteolytic core called the 20S particle and ancillary factors that regulate its activity in various ways. The most common form is the 26S proteasome containing one 20S core particle and two 19S regulatory particles that enable the proteasome to degrade ubiquitinated proteins by an ATP-dependent mechanism. Another form is the immunoproteasome containing two 11S regulatory particles, PA28 alpha and PA28 beta, which are induced by interferon gamma under the conditions of intensified immune response. Other regulatory particles include PA28 gamma and PA200. Although PA28 gamma also belongs to a family of activators of the 20S proteasome, it is localized within the nucleus and forms a homoheptamer. PA28 gamma has been implicated in the regulation of cell cycle progression and apoptosis. PA200 has been identified as a large nuclear protein that stimulates proteasomal hydrolysis of peptides.
